Chorismate biosynthesis in Aspergillus novoparasiticus

Class: Metabolic intermediate biosynthesis. Proteins placed by automatic annotation (unreviewed entries).

Sub-pathway: chorismate from D-erythrose 4-phosphate and phosphoenolpyruvate
Step 1 of 7: 3-deoxy-7-phosphoheptulonate synthase (EC 2.5.1.54). Genes: BDV33DRAFT_180347 (A0A5N6EDS0), BDV33DRAFT_227698 (A0A5N6EEJ3)
  D-erythrose 4-phosphate + phosphoenolpyruvate + H2O = 7-phospho-2-dehydro-3-deoxy-D-arabino-heptonate + phosphate [RHEA:14717]
Step 6 of 7: 3-phosphoshikimate 1-carboxyvinyltransferase (EC 2.5.1.19); 3-dehydroquinate synthase (EC 4.2.3.4); 3-dehydroquinate dehydratase (EC 4.2.1.10); shikimate dehydrogenase (NADP(+)) (EC 1.1.1.25); shikimate kinase (EC 2.7.1.71). Genes: BDV33DRAFT_30209 (A0A5N6F1I9)
  3-phosphoshikimate + phosphoenolpyruvate = 5-O-(1-carboxyvinyl)-3-phosphoshikimate + phosphate [RHEA:21256]
  7-phospho-2-dehydro-3-deoxy-D-arabino-heptonate = 3-dehydroquinate + phosphate [RHEA:21968]
  3-dehydroquinate = 3-dehydroshikimate + H2O [RHEA:21096]
  shikimate + NADP(+) = 3-dehydroshikimate + NADPH + H(+) [RHEA:17737]
  shikimate + ATP = 3-phosphoshikimate + ADP + H(+) [RHEA:13121]

Not placed at a step:
Other members. Genes: BDV33DRAFT_233006 (A0A5N6EHQ9), BDV33DRAFT_179527 (A0A5N6EID0)
